A KEGG organism pathway
Organism: Arcanobacterium canis (Prokaryotes > Bacteria > Actinomycetota > Arcanobacterium)
The steps and any description are KEGG's general ones. This genome's genes are matched to them by orthology.

[Genes]
P7079_01950: tRNA-Met [K14230]
P7079_05060: tRNA-Ile [K14230]
P7079_06215: tRNA-Met [K14230]
dnaK (P7079_07435): molecular chaperone DnaK [K04043]
groL (P7079_01085): chaperonin GroEL [K04077; EC 5.6.1.7]

Name of this pathway: Integrated stress response (ISR) signaling pathway - Arcanobacterium canis
KEGG pathway acas04156
Class: Cellular Processes > Cell growth and death
